lupeol biosynthesis

Organism: Humulus lupulus
Source: HopCyc enzyme list, placed on PMN pathways by enzyme name (computationally predicted pathway/genome database)

Identifier: PWY-112
Pathway class: Triterpenoid Biosynthesis
Evidence in the reference record: experimental
References: PMID 10930257, 9883589

Summary (from the reference record of this pathway):
General Information: Thousands of nonsteroidal triterpenes have been identified and, in spite of their elusive functions, the ubiquity of these compounds among higher plants implies that they are essential. Lupeol is a pentacyclic triterpene present in plants but not fungi and animals. Lupeol displays anti-inflammatory properties when administered to rats, yet, unlike other non-steroidal anti-inflammatory drugs, had no antinociceptive, anti-pyretic and ulcerogenic actions [PMID 11378285]. Lupeol was also reported to be involved in apoptosis [PMID 14719056]. Key Notes on the Enzymes: Lupeol is synthesized by oxidosqualene cyclases from oxidosqualene. These enzymes catalyze the cyclization, rearrangement and deprotonation of oxidosqualene to simultaneously form a variety of triterpene compounds in varying amounts. The first lupeol synthase identified from Arabidopsis thaliana was thus shown to catalyze the formation of -not only- lupeol but lupan-3β,20-diol, β-amyrin, germanicol, taraxasterol and Ψ-taraxasterol [PMID 10930257].

Steps:
1. (3S)-2,3-epoxy-2,3-dihydrosqualene => lupeol (EC 5.4.99.41; RXN-111)
   enzyme: lupeol synthase, encoded by 000667F.G16, 004889F.G4, 001641F.G32, 004889F.G3, 000800F.G1, 001641F.G31, 004889F.G5, 001641F.G33, 004889F.G6, 000667F.G15, 000800F.G4, 000800F.G6, 002573F.G10, 000800F.G5

Genes (14): 000667F.G16, 004889F.G4, 001641F.G32, 004889F.G3, 000800F.G1, 001641F.G31, 004889F.G5, 001641F.G33, 004889F.G6, 000667F.G15, 000800F.G4, 000800F.G6, 002573F.G10, 000800F.G5
